Malonyl-CoA biosynthesis in Neolentinus lepideus HHB14362 ss-1

Class: Lipid metabolism. Proteins placed by automatic annotation (unreviewed entries).

Sub-pathway: malonyl-CoA from acetyl-CoA
Step 1 of 1: biotin carboxylase (EC 6.3.4.14); acetyl-CoA carboxylase (EC 6.4.1.2). Genes: NEOLEDRAFT_1241995 (A0A165SJ98)
  N(6)-biotinyl-L-lysyl-[protein] + hydrogencarbonate + ATP = N(6)-carboxybiotinyl-L-lysyl-[protein] + ADP + phosphate + H(+) [RHEA:13501]
  hydrogencarbonate + acetyl-CoA + ATP = malonyl-CoA + ADP + phosphate + H(+) [RHEA:11308]
